Isopentenyl diphosphate biosynthesis via mevalonate pathway in Colocasia esculenta

Class: Isoprenoid biosynthesis. Proteins placed by automatic annotation (unreviewed entries).

Sub-pathway: isopentenyl diphosphate from (R)-mevalonate
Step 1 of 3: mevalonate kinase (EC 2.7.1.36). Genes: Taro_008628 (A0A843TXR7)
  (R)-mevalonate + ATP = (R)-5-phosphomevalonate + ADP + H(+) [RHEA:17065]

Not placed at a step:
Other members. Genes: Taro_005654 (A0A843TV93)
